A KEGG organism pathway
Organism: Rhodoferax sp. WC2427 (Prokaryotes > Bacteria > Betaproteobacteria > Rhodoferax)
Projected from a reference pathway through KEGG orthologs, so not all of it need apply to this organism.

Reaction sequence 1 (genes listed for only part of it):
1) D-Erythrose 4-phosphate <=> 4-Phospho-D-erythronate. Reaction R01825. No gene is listed for this step.
2) 4-Phospho-D-erythronate <=> 2-Oxo-3-hydroxy-4-phosphobutanoate. Reaction R04210. No gene is listed for this step.
3) 2-Oxo-3-hydroxy-4-phosphobutanoate <=> O-Phospho-4-hydroxy-L-threonine. O-Phospho-4-hydroxy-L-threonine + 2-Oxoglutarate <=> 2-Oxo-3-hydroxy-4-phosphobutanoate + L-Glutamate (R05085, EC 2.6.1.52). Catalysed by phosphoserine aminotransferase: serC (AB3G31_05560).
4) O-Phospho-4-hydroxy-L-threonine => 2-Amino-3-oxo-4-phosphonooxybutyrate. O-Phospho-4-hydroxy-L-threonine + NAD+ <=> 2-Amino-3-oxo-4-phosphonooxybutyrate + NADH + H+ (R05681, EC 1.1.1.262). Catalysed by 4-hydroxythreonine-4-phosphate dehydrogenase: pdxA (AB3G31_04260), AB3G31_19160.
5) 2-Amino-3-oxo-4-phosphonooxybutyrate => 3-Amino-2-oxopropyl phosphate. 2-Amino-3-oxo-4-phosphonooxybutyrate <=> 3-Amino-2-oxopropyl phosphate + CO2 (R07406, EC 1.1.1.262). Catalysed by 4-hydroxythreonine-4-phosphate dehydrogenase: pdxA, AB3G31_19160.
6) 3-Amino-2-oxopropyl phosphate => Pyridoxine phosphate. 3-Amino-2-oxopropyl phosphate + 1-Deoxy-D-xylulose 5-phosphate <=> Pyridoxine phosphate + Orthophosphate + 2 H2O (R05838, EC 2.6.99.2). Catalysed by pyridoxine 5-phosphate synthase: AB3G31_04515.
7) Pyridoxine phosphate => Pyridoxal phosphate. Pyridoxine phosphate + Oxygen <=> Hydrogen peroxide + Pyridoxal phosphate (R00278, EC 1.4.3.5). Catalysed by pyridoxamine 5'-phosphate oxidase: pdxH (AB3G31_11785).

Further reactions:
O-Phospho-4-hydroxy-L-threonine => 4-Hydroxy-L-threonine. O-Phospho-4-hydroxy-L-threonine + H2O <=> 4-Hydroxy-L-threonine + Orthophosphate (R05086, EC 4.2.3.1). Catalysed by threonine synthase: thrC (AB3G31_04750).
Pyridoxine <=> Pyridoxal. Pyridoxine + Oxygen <=> Pyridoxal + Hydrogen peroxide (R01711, EC 1.4.3.5). Catalysed by pyridoxamine 5'-phosphate oxidase: pdxH.
Pyridoxamine phosphate => Pyridoxal phosphate. Pyridoxamine phosphate + H2O + Oxygen <=> Pyridoxal phosphate + Ammonia + Hydrogen peroxide (R00277, EC 1.4.3.5). Catalysed by pyridoxamine 5'-phosphate oxidase: pdxH.
Pyridoxamine <=> Pyridoxal. Pyridoxamine + H2O + Oxygen <=> Pyridoxal + Ammonia + Hydrogen peroxide (R01710, EC 1.4.3.5). Catalysed by pyridoxamine 5'-phosphate oxidase: pdxH.

The pathway described above: Vitamin B6 metabolism - Rhodoferax sp. WC2427
KEGG pathway rhof00750
Class: Metabolism > Metabolism of cofactors and vitamins
